Folate biosynthesis - Bradyrhizobium oligotrophicum
KEGG pathway aol00790
Organism: Bradyrhizobium oligotrophicum (Prokaryotes > Bacteria > Alphaproteobacteria > Bradyrhizobium)
Derived from the reference map by orthology, which does not show that the pathway is active here.
Class: Metabolism > Metabolism of cofactors and vitamins

## Tetrahydrofolate biosynthesis, GTP => THF (module M00126, complete in this genome)
1. GTP => Formamidopyrimidine nucleoside triphosphate. GTP + H2O <=> Formamidopyrimidine nucleoside triphosphate (R00428, EC 3.5.4.16). Catalysed by GTP cyclohydrolase IA: S58_46380, S58_49980.
2. Formamidopyrimidine nucleoside triphosphate => 2,5-Diaminopyrimidine nucleoside triphosphate. Formamidopyrimidine nucleoside triphosphate + H2O <=> 2,5-Diaminopyrimidine nucleoside triphosphate + Formate (R05046, EC 3.5.4.16). Catalysed by GTP cyclohydrolase IA: S58_46380, S58_49980.
3. 2,5-Diaminopyrimidine nucleoside triphosphate <=> 2,5-Diamino-6-(5'-triphosphoryl-3',4'-trihydroxy-2'-oxopentyl)-amino-4-oxopyrimidine (R05048, EC 3.5.4.16). Catalysed by GTP cyclohydrolase IA: S58_46380, S58_49980.
4. 2,5-Diamino-6-(5'-triphosphoryl-3',4'-trihydroxy-2'-oxopentyl)-amino-4-oxopyrimidine => 7,8-Dihydroneopterin 3'-triphosphate. 7,8-Dihydroneopterin 3'-triphosphate + H2O <=> 2,5-Diamino-6-(5'-triphosphoryl-3',4'-trihydroxy-2'-oxopentyl)-amino-4-oxopyrimidine (R04639, EC 3.5.4.16). Catalysed by GTP cyclohydrolase IA: S58_46380, S58_49980.
5. 7,8-Dihydroneopterin 3'-triphosphate => Dihydroneopterin phosphate. Reaction R04638. No gene is listed for this step.
6. Dihydroneopterin phosphate => 7,8-Dihydroneopterin. Reaction R04621. No gene is listed for this step.
  Alternative to steps 5-6: 7,8-Dihydroneopterin 3'-triphosphate => 7,8-Dihydroneopterin. 7,8-Dihydroneopterin 3'-triphosphate + 3 H2O <=> 7,8-Dihydroneopterin + 3 Orthophosphate (R04620, EC 3.1.3.1). Catalysed by alkaline phosphatase D: phoD (S58_02650).
7. 7,8-Dihydroneopterin => 6-(Hydroxymethyl)-7,8-dihydropterin. 7,8-Dihydroneopterin <=> Glycolaldehyde + 6-(Hydroxymethyl)-7,8-dihydropterin (R03504, EC 4.1.2.25). Catalysed by 7,8-dihydroneopterin aldolase/epimerase/oxygenase: S58_49310.
8. 6-(Hydroxymethyl)-7,8-dihydropterin => 6-Hydroxymethyl-7,8-dihydropterin diphosphate. ATP + 6-(Hydroxymethyl)-7,8-dihydropterin <=> AMP + 6-Hydroxymethyl-7,8-dihydropterin diphosphate (R03503, EC 2.7.6.3). Catalysed by 2-amino-4-hydroxy-6-hydroxymethyldihydropteridine diphosphokinase: S58_49320.
9. From the product of step 7: 6-(Hydroxymethyl)-7,8-dihydropterin => Dihydropteroate. 6-(Hydroxymethyl)-7,8-dihydropterin + 4-Aminobenzoate <=> Dihydropteroate + H2O (R03066, EC 2.5.1.15). Catalysed by dihydropteroate synthase: S58_49300.
10. From the product of step 8: 6-Hydroxymethyl-7,8-dihydropterin diphosphate => Dihydropteroate. 6-Hydroxymethyl-7,8-dihydropterin diphosphate + 4-Aminobenzoate <=> Diphosphate + Dihydropteroate (R03067, EC 2.5.1.15). Catalysed by dihydropteroate synthase: S58_49300.
11. Dihydropteroate => Dihydrofolate. ATP + Dihydropteroate + L-Glutamate <=> ADP + Orthophosphate + Dihydrofolate (R02237, EC 6.3.2.12, 6.3.2.17). Catalysed by dihydrofolate synthase / folylpolyglutamate synthase: S58_00950.
12. Dihydrofolate <=> Tetrahydrofolate. Tetrahydrofolate + NAD+ <=> Dihydrofolate + NADH + H+ (R00936, EC 1.5.1.3). Catalysed by dihydrofolate reductase: S58_20290. Alternatively: Tetrahydrofolate + NADP+ <=> Dihydrofolate + NADPH + H+ (R00939, EC 1.5.1.3). Catalysed by dihydrofolate reductase: S58_20290.

## PreQ1 biosynthesis, GTP => 7-Aminomethyl-7-deazaguanine (module M00988, complete in this genome)
1. GTP => Formamidopyrimidine nucleoside triphosphate. Reaction R00428 (S58_46380, S58_49980), as in step 1 of module M00126.
2. Formamidopyrimidine nucleoside triphosphate => 2,5-Diaminopyrimidine nucleoside triphosphate. Reaction R05046 (S58_46380, S58_49980), as in step 2 of module M00126.
3. 2,5-Diaminopyrimidine nucleoside triphosphate => 2,5-Diamino-6-(5'-triphosphoryl-3',4'-trihydroxy-2'-oxopentyl)-amino-4-oxopyrimidine. Reaction R05048 (S58_46380, S58_49980), as in step 3 of module M00126.
4. 2,5-Diamino-6-(5'-triphosphoryl-3',4'-trihydroxy-2'-oxopentyl)-amino-4-oxopyrimidine => 7,8-Dihydroneopterin 3'-triphosphate. Reaction R04639 (S58_46380, S58_49980), as in step 4 of module M00126.
5. 7,8-Dihydroneopterin 3'-triphosphate => 6-Carboxy-5,6,7,8-tetrahydropterin. 7,8-Dihydroneopterin 3'-triphosphate + H2O <=> 6-Carboxy-5,6,7,8-tetrahydropterin + Acetaldehyde + Triphosphate (R09959, EC 4.1.2.50). Catalysed by 6-pyruvoyltetrahydropterin/6-carboxytetrahydropterin synthase: S58_55750.
6. 6-Carboxy-5,6,7,8-tetrahydropterin => 7-Carboxy-7-carbaguanine. 6-Carboxy-5,6,7,8-tetrahydropterin <=> 7-Carboxy-7-carbaguanine + Ammonia (R10002, EC 4.3.99.3). Catalysed by 7-carboxy-7-deazaguanine synthase: S58_55740.
7. 7-Carboxy-7-carbaguanine => 7-Cyano-7-carbaguanine. 2 ATP + Ammonia + 7-Carboxy-7-carbaguanine <=> 2 AMP + 2 Diphosphate + 7-Cyano-7-carbaguanine (R09978, EC 6.3.4.20). Catalysed by 7-cyano-7-deazaguanine synthase: S58_38980.
8. 7-Cyano-7-carbaguanine => 7-Aminomethyl-7-carbaguanine. 7-Aminomethyl-7-carbaguanine + 2 NADP+ <=> 7-Cyano-7-carbaguanine + 2 NADPH + 2 H+ (R07605, EC 1.7.1.13). Catalysed by 7-cyano-7-deazaguanine reductase: S58_35410.

## Molybdenum cofactor biosynthesis, GTP => molybdenum cofactor (module M00880, complete in this genome)
1. GTP => (8S)-3',8-Cyclo-7,8-dihydroguanosine 5'-triphosphate. GTP + S-Adenosyl-L-methionine + Reduced acceptor <=> (8S)-3',8-Cyclo-7,8-dihydroguanosine 5'-triphosphate + 5'-Deoxyadenosine + L-Methionine + Acceptor (R09394, EC 4.1.99.22). Catalysed by GTP 3',8-cyclase: S58_29560.
2. (8S)-3',8-Cyclo-7,8-dihydroguanosine 5'-triphosphate => Precursor Z. (8S)-3',8-Cyclo-7,8-dihydroguanosine 5'-triphosphate + H2O <=> Precursor Z + Diphosphate (R11372, EC 4.6.1.17). Catalysed by cyclic pyranopterin monophosphate synthase: S58_35230.
3. Precursor Z => Molybdopterin. Precursor Z + 2 Thiocarboxy-[sulfur-carrier protein] <=> Molybdopterin + 2 Sulfur-carrier protein (R09395, EC 2.8.1.12). Catalysed by molybdopterin synthase catalytic subunit: S58_62390.
4. Molybdopterin => Adenylated molybdopterin. ATP + Molybdopterin <=> Diphosphate + Adenylated molybdopterin (R09726, EC 2.7.7.75). Catalysed by molybdopterin adenylyltransferase: S58_55320.
5. Adenylated molybdopterin => Molybdoenzyme molybdenum cofactor. Adenylated molybdopterin + Molybdate <=> Molybdoenzyme molybdenum cofactor + AMP + H2O (R09735, EC 2.10.1.1). Catalysed by molybdopterin molybdotransferase: S58_35110.

## Further reactions
  GTP => 2,5-Diamino-6-(5-phospho-D-ribosylamino)pyrimidin-4(3H)-one. GTP + 4 H2O <=> Formate + 2,5-Diamino-6-(5-phospho-D-ribosylamino)pyrimidin-4(3H)-one + 2 Orthophosphate (R00425, EC 3.5.4.25). Catalysed by 3,4-dihydroxy 2-butanone 4-phosphate synthase / GTP cyclohydrolase II: S58_53930.
  7,8-Dihydroneopterin 3'-triphosphate => 6-Pyruvoyltetrahydropterin. 7,8-Dihydroneopterin 3'-triphosphate <=> 6-Pyruvoyltetrahydropterin + Triphosphate (R04286, EC 4.2.3.12). Catalysed by 6-pyruvoyltetrahydropterin/6-carboxytetrahydropterin synthase: S58_55750.
  7,8-Dihydroneopterin => 7,8-Dihydroxanthopterin. 7,8-Dihydroneopterin + Oxygen <=> 7,8-Dihydroxanthopterin + Formate + Glycolaldehyde (R11037, EC 1.13.11.81). Catalysed by 7,8-dihydroneopterin aldolase/epimerase/oxygenase: S58_49310.
  7,8-Dihydroneopterin <=> 7,8-Dihydromonapterin (R11073, EC 5.1.99.8). Catalysed by 7,8-dihydroneopterin aldolase/epimerase/oxygenase: S58_49310.
  Dihydrofolate <=> Folate. Dihydrofolate + NAD+ <=> Folate + NADH + H+ (R02235, EC 1.5.1.3). Catalysed by dihydrofolate reductase: S58_20290.
  Folate => Tetrahydrofolate. Tetrahydrofolate + 2 NAD+ <=> Folate + 2 NADH + 2 H+ (R00937, EC 1.5.1.3). Catalysed by dihydrofolate reductase: S58_20290.
  Tetrahydrofolate <=> THF-L-glutamate. ATP + Tetrahydrofolate + L-Glutamate <=> ADP + Orthophosphate + THF-L-glutamate (R00942, EC 6.3.2.17). Catalysed by dihydrofolate synthase / folylpolyglutamate synthase: S58_00950.
  Folate => Tetrahydrofolate. Tetrahydrofolate + 2 NADP+ <=> Folate + 2 NADPH + 2 H+ (R00940, EC 1.5.1.3). Catalysed by dihydrofolate reductase: S58_20290.
  Dihydrofolate <=> Folate. Dihydrofolate + NADP+ <=> Folate + NADPH + H+ (R02236, EC 1.5.1.3). Catalysed by dihydrofolate reductase: S58_20290.
  4a-Hydroxytetrahydrobiopterin => Dihydrobiopterin. 4a-Hydroxytetrahydrobiopterin <=> Dihydrobiopterin + H2O (R04734, EC 4.2.1.96). Catalysed by 4a-hydroxytetrahydrobiopterin dehydratase: S58_02630.
  7,8-Dihydrobiopterin => Tetrahydrobiopterin. Tetrahydrobiopterin + NADP+ <=> 7,8-Dihydrobiopterin + NADPH + H+ (R11765, EC 1.5.1.3). Catalysed by dihydrofolate reductase: S58_20290.
  Molybdoenzyme molybdenum cofactor => Guanylyl molybdenum cofactor. Molybdoenzyme molybdenum cofactor + GTP <=> Guanylyl molybdenum cofactor + Diphosphate (R11581, EC 2.7.7.77). Catalysed by molybdenum cofactor guanylyltransferase: S58_59830.
  Molybdoenzyme molybdenum cofactor => Cytidylyl molybdenum cofactor. Molybdoenzyme molybdenum cofactor + CTP <=> Cytidylyl molybdenum cofactor + Diphosphate (R11582, EC 2.7.7.76). Catalysed by molybdenum cofactor cytidylyltransferase: S58_47460.
  THF-polyglutamate <=> THF-polyglutamate. ATP + THF-polyglutamate(n) + L-Glutamate <=> ADP + Orthophosphate + THF-polyglutamate(n+1) (R04241, EC 6.3.2.17). Catalysed by dihydrofolate synthase / folylpolyglutamate synthase: S58_00950.

## Compounds on the reference map, across all species
GTP; Tetrahydrofolate; 5-Phospho-alpha-D-ribose 1-diphosphate; 4-Hydroxybenzoate; Chorismate; Glycolaldehyde; Dihydrobiopterin; Tetrahydrobiopterin; Dihydrofolate; Folate; 4-Aminobenzoate; Sepiapterin; Dihydropteroate; 5,6,7,8-Tetrahydromethanopterin; 6-(Hydroxymethyl)-7,8-dihydropterin; 2,5-Diamino-6-(5-phospho-D-ribosylamino)pyrimidin-4(3H)-one; Pyrimidodiazepine; 7,8-Dihydrobiopterin; THF-polyglutamate; 6-Pyruvoyltetrahydropterin; 6-Lactoyl-5,6,7,8-tetrahydropterin; 6-Hydroxymethyl-7,8-dihydropterin diphosphate; 7,8-Dihydroneopterin; 7,8-Dihydroneopterin 3'-triphosphate; Formamidopyrimidine nucleoside triphosphate; 2,5-Diaminopyrimidine nucleoside triphosphate; Molybdopterin; Dihydroneopterin phosphate; Neopterin; 7,8-Dihydromethanopterin; 2,5-Diamino-6-(5'-triphosphoryl-3',4'-trihydroxy-2'-oxopentyl)-amino-4-oxopyrimidine; Biopterin; THF-L-glutamate; 4-Amino-4-deoxychorismate; 4a-Hydroxytetrahydrobiopterin; 7-Cyano-7-carbaguanine; 7-Aminomethyl-7-carbaguanine; Molybdoenzyme molybdenum cofactor; Precursor Z; Tetrahydrosarcinapterin; Adenylated molybdopterin; Guanylyl molybdenum cofactor; 6-Carboxy-5,6,7,8-tetrahydropterin; 7-Carboxy-7-carbaguanine; L-threo-Tetrahydrobiopterin; 4-(beta-D-Ribofuranosyl)aniline 5'-phosphate; N-[(7,8-Dihydropterin-6-yl)methyl]-4-(beta-D-ribofuranosyl)aniline 5'-phosphate; 7,8-Dihydroneopterin 2'-phosphate; 7,8-Dihydroneopterin 2',3'-cyclic phosphate; 5,6,7,8-Tetrahydromonapterin; 7,8-Dihydromonapterin; 7,8-Dihydroxanthopterin; 7,8-Dihydromonapterin 3'-triphosphate; 4-(beta-D-Ribofuranosyl)phenol 5'-phosphate; (8S)-3',8-Cyclo-7,8-dihydroguanosine 5'-triphosphate; Cytidylyl molybdenum cofactor; Thio-molybdenum cofactor; 6-(1'-Hydroxy-2'-oxopropyl)-tetrahydropterin

## Modules complete in this genome
  Tetrahydrofolate biosynthesis, GTP => THF (M00126)
  Molybdenum cofactor biosynthesis, GTP => molybdenum cofactor (M00880)
  PreQ1 biosynthesis, GTP => 7-Aminomethyl-7-deazaguanine (M00988)

## Related pathways
  Purine metabolism; Benzoate degradation; Phenylalanine, tyrosine and tryptophan biosynthesis; One carbon pool by folate; Methane metabolism
